Organism: Chenopodium quinoa
Source: MapMan bin assignment (MapMan store resource 546)

Subunit alpha (2):
aur62012783-ra aur62021872-ra

Subunit beta (4):
aur62027950-ra, aur62020762-ra, aur62014448-ra, aur62034549-ra

MapMan bin: RNA biosynthesis > RNA polymerase II-dependent transcription > transcription initiation > TFIIf basal transcription factor heterodimer
Identifier: 15.3.3.4
Parent bin: RNA biosynthesis > RNA polymerase II-dependent transcription > transcription initiation
Child terms with annotated genes: RNA biosynthesis > RNA polymerase II-dependent transcription > transcription initiation > TFIIf basal transcription factor heterodimer > subunit alpha (2); RNA biosynthesis > RNA polymerase II-dependent transcription > transcription initiation > TFIIf basal transcription factor heterodimer > subunit beta (4)
